Fatty acid degradation - Borrelia duttonii
KEGG pathway bdu00071
Organism: Borrelia duttonii (Prokaryotes > Bacteria > Spirochaetota > Borrelia)
Genes are placed on KEGG's reference pathway by orthology. The organism may not use every step.
Class: Metabolism > Lipid metabolism

## Reactions
- 3-Oxohexanoyl-CoA <=> Butanoyl-CoA + Acetyl-CoA. Acetyl-CoA + Butanoyl-CoA <=> CoA + 3-Oxohexanoyl-CoA (R01177, EC 2.3.1.9). Catalysed by acetyl-CoA C-acetyltransferase: fadA (BDU_112).
- Acetoacetyl-CoA <=> Acetyl-CoA. 2 Acetyl-CoA <=> CoA + Acetoacetyl-CoA (R00238, EC 2.3.1.9). Catalysed by acetyl-CoA C-acetyltransferase: fadA.
- Hexadecanoic acid <=> Palmitoyl-CoA. ATP + Hexadecanoic acid + CoA <=> AMP + Palmitoyl-CoA + Diphosphate (R01280, EC 6.2.1.3). Catalysed by long-chain-fatty-acid---CoA ligase: BDU_141, BDU_594.

## Modules complete in this genome
- beta-Oxidation, acyl-CoA synthesis (M00086)
